A KEGG organism pathway
Organism: Spongiibacter taiwanensis (Prokaryotes > Bacteria > other Gammaproteobacteria > Spongiibacter)
Derived from the reference map by orthology, which does not show that the pathway is active here.
Only part of this genome's gene assignments is listed here.

Reactions
dTDP-glucose => dTDP-4-oxo-6-deoxy-D-glucose. dTDP-glucose <=> dTDP-4-oxo-6-deoxy-D-glucose + H2O (R06513, EC 4.2.1.46). Catalysed by dTDP-glucose 4,6-dehydratase: rfbB (NCG89_07305).

The pathway described above: Acarbose and validamycin biosynthesis - Spongiibacter taiwanensis
KEGG pathway staw00525
Class: Metabolism > Biosynthesis of other secondary metabolites
